One subsystem of EMBL GEMs Halofilum ochraceum XJ16, a genome-scale metabolic model of Halofilum ochraceum XJ16: 7 reactions and 7 genes.
The model file names no subsystems; reactions are grouped by the subsystem or pathway that their identifiers have in BiGG, VMH, KEGG or MetaCyc, so a group may be only a fragment of its pathway.

- Agmatine + H2O → H+ + Ammonium + N-Carbamoylputrescine in the cytosol. Agmatine deaminase (EC 3.5.3.12), encoded by WP_083330858.1.
- 2 H+ + 2 H2O + N-Carbamoylputrescine → Bicarbonate + Ammonium + Putrescine in the cytosol. N-carbamoylputrescine amidohydrolase, encoded by WP_070988691.1.
- Allantoin + H2O → Allantoate + H+ in the cytosol. Allantoinase (EC 3.5.2.5), no gene assigned.
- ATP + CO2 + Ammonium ⇌ ADP + Carbamoyl phosphate + 2 H+ in the cytosol. Carbamate kinase (EC 2.7.2.2), encoded by WP_070989005.1.
- CO2 + 5,10-Methylenetetrahydrofolate + Nicotinamide adenine dinucleotide - reduced + Ammonium → Glycine + Nicotinamide adenine dinucleotide + 5,6,7,8-Tetrahydrofolate in the cytosol. GLYCL 2 (EC 2.1.2.10), encoded by WP_070988521.1 or WP_083330991.1.
- Nicotinamide adenine dinucleotide phosphate - reduced + 2 Nitric oxide + 2 O2 → H+ + Nicotinamide adenine dinucleotide phosphate + 2 Nitrate in the cytosol. Nitric oxide dioxygenase (EC 1.14.12.17), encoded by WP_070987694.1.
- 2 H+ + H2O + (-)-Ureidoglycolate → CO2 + Glyoxylate + 2 Ammonium in the cytosol. Ureidoglycolate hydrolase (EC 3.5.3.19), encoded by WP_070988344.1.

Subsystem: Nitrogen metabolism